D-glucarate degradation in Streptomyces griseoluteus

Class: Carbohydrate acid metabolism. Proteins placed by automatic annotation (unreviewed entries).

Sub-pathway: 2,5-dioxopentanoate from D-glucarate
Step 2 of 2: 5-dehydro-4-deoxyglucarate dehydratase (EC 4.2.1.41). Genes: E5082_05540 (A0A4Z1DNV6)
  5-dehydro-4-deoxy-D-glucarate + H(+) = 2,5-dioxopentanoate + CO2 + H2O [RHEA:24608]
